Glycine biosynthesis in Geobacter pickeringii

Class: Amino-acid biosynthesis. Proteins placed by automatic annotation (unreviewed entries).

Sub-pathway: glycine from L-serine
Step 1 of 1: glycine hydroxymethyltransferase (EC 2.1.2.1). Genes: glyA (GPICK_07955, A0A0B5BDR2)
  (6R)-5,10-methylene-5,6,7,8-tetrahydrofolate + glycine + H2O = (6S)-5,6,7,8-tetrahydrofolate + L-serine [RHEA:15481]
